# Lsmem2
Organism: Rattus norvegicus (translated from human by orthology)
Identifier: A0A0G2KAD9

Regulation collected from pathway and interaction resources:
1. Binding partners, no direction known: A0A8I6ARJ6 [HuRI, IntAct; PMID 25416956, 32296183]; Gimap5 [HuRI, IntAct; PMID 25416956, 32296183]; Stx7 [HINT, HuRI, IntAct; PMID 33961781, 32296183]